2763668.3 (emmamglass/ProbioticsAndWomensHealth): Primary bile acid biosynthesis
Organism: Jutongia huaianensis
4 reactions and 2 genes.
The model file names no subsystems; reactions are grouped by the subsystem or pathway that their identifiers have in BiGG, VMH, KEGG or MetaCyc, so a group may be only a fragment of its pathway.
The model names genes by KEGG entries, such as cmiu:B1H56_09150. These are probably homologs, not this organism's own genes.

- Glycochenodeoxycholate + H2O <=> Chenodiol + Glycine in the cytosol. Glycochenodeoxycholate amidohydrolase (EC 3.5.1.24), encoded by cmiu:B1H56_09150 or liv:LIV_2050.
- Glycocholate + H2O <=> Cholate + Glycine in the cytosol. Glycocholate amidohydrolase (EC 3.5.1.24), encoded by cmiu:B1H56_09150 or liv:LIV_2050.
- Taurocholate + H2O <=> Taurine + Cholate in the cytosol. Taurocholate amidohydrolase (EC 3.5.1.24), encoded by cmiu:B1H56_09150 or liv:LIV_2050.
- Taurochenodeoxycholate + H2O <=> Taurine + Chenodiol in the cytosol. chenodeoxycholoyltaurine amidohydrolase (EC 3.5.1.24, 3.5.1.74), encoded by cmiu:B1H56_09150 or liv:LIV_2050.

Genes: cmiu:B1H56_09150, liv:LIV_2050